chondroitin sulfate biosynthesis in Pylaiella littoralis
Subsystem of phaeogem Pylaiella littoralis, a genome-scale metabolic model of Pylaiella littoralis. It holds 3 reactions and 3 genes.

reaction | equation | compartment | EC | gene rule | PMID
CHONDROITIN-4-SULFOTRANSFERASE-RXN: 3'-phosphoadenylyl-sulfate:chondroitin 4'-sulfotransferase | chondroitin-[core protein] + 3'-phosphoadenylyl-sulfate -> a [chondroitin-sulfate] containing 4-O-sulfo-N-acetylgalactosamine + adenosine 3',5'-bisphosphate + H+ | cytosol | - | P_littoralis_Contig1096_3_3 | -
RXN-7954: 3'-phosphoadenylyl-sulfate:[dermatan]-4-O-sulfo-N-acetyl-D-galactosamine 6-O-sulfotransferase | a [chondroitin-sulfate] containing 4-O-sulfo-N-acetylgalactosamine + 3'-phosphoadenylyl-sulfate -> a [chondroitin-sulfate] containing 4,6-di-O-sulfo-N-acetyl-D-galactosamine + adenosine 3',5'-bisphosphate + H+ | cytosol | - | P_littoralis_Contig1096_3_3 | -
CHONDROITIN-6-SULFOTRANSFERASE-RXN: 3'-phosphoadenosine 5'-phosphosulfate (PAPS):chondroitin sulfate sulfotransferase | 3'-phosphoadenylyl-sulfate + chondroitin-[core protein] -> adenosine 3',5'-bisphosphate + a [chondroitin-sulfate] containing 6-O-sulfo-N-acetylgalactosamine + H+ | cytosol | - | (P_littoralis_Contig118_69_2) or (P_littoralis_Contig171_115_2) | -

Genes: P_littoralis_Contig1096_3_3, P_littoralis_Contig118_69_2, P_littoralis_Contig171_115_2